Organism: Romboutsia sp. CE17, genome GCF_012317385.1 (Clostridia); 3 of 15 orthologous groups of one pathway present.

- NuoI, Formate hydrogenlyase subunit 6/NADH:ubiquinone oxidoreductase 23 kD subunit (chain I) (COG1143; EC 7.1.1.2): HF520_RS07100 (WP_168573359.1, 380 aa), HF520_RS10185 (WP_168573923.1, 1184 aa), HF520_RS14465 (WP_168574582.1, 626 aa)
  a ubiquinone + NADH + 5 H(+)(in) = a ubiquinol + NAD(+) + 4 H(+)(out)
- NuoF, NADH:ubiquinone oxidoreductase, NADH-binding 51 kD subunit (chain F) (COG1894; EC 7.1.1.2): HF520_RS03830 (WP_168572768.1, 655 aa), HF520_RS14465 (WP_168574582.1, 626 aa)
  a ubiquinone + NADH + 5 H(+)(in) = a ubiquinol + NAD(+) + 4 H(+)(out)
- NuoE, NADH:ubiquinone oxidoreductase 24 kD subunit (chain E) (COG1905; EC 7.1.1.2): HF520_RS14470 (WP_168574583.1, 165 aa)
  a ubiquinone + NADH + 5 H(+)(in) = a ubiquinol + NAD(+) + 4 H(+)(out)
Not found in this genome: NuoB (COG0377), NuoD (COG0649), NuoK (COG0713), NuoA (COG0838), NuoJ (COG0839), NuoC (COG0852), NuoH (COG1005), NuoN (COG1007), NuoM (COG1008), NuoL (COG1009), NuoG (COG1034), NDUFA12 (COG3761)

Pathway or system: NADH dehydrogenase.
